Pathway: Propanoate metabolism - Acinetobacter piscicola
KEGG pathway apis00640
Organism: Acinetobacter piscicola (Prokaryotes > Bacteria > other Gammaproteobacteria > Acinetobacter)
Derived from the reference map by orthology, which does not show that the pathway is active here.
Only part of this genome's gene assignments is listed here.
Class: Metabolism > Carbohydrate metabolism

[Reactions]
* Propanoyl-CoA <=> Propenoyl-CoA. Electron-transferring flavoprotein + Propanoyl-CoA <=> Reduced electron-transferring flavoprotein + Propenoyl-CoA (R04432, EC 1.3.8.1). Catalysed by butyryl-CoA dehydrogenase: ACDW34_09950.
* Propenoyl-CoA <=> 3-Hydroxypropionyl-CoA. 3-Hydroxypropionyl-CoA <=> Propenoyl-CoA + H2O (R03045, EC 4.2.1.17). Catalysed by 3-hydroxyacyl-CoA dehydrogenase / enoyl-CoA hydratase / 3-hydroxybutyryl-CoA epimerase / enoyl-CoA isomerase: fadB (ACDW34_01560).
* Oxaloacetate + Propanoyl-CoA <=> 2-Methylcitrate. 2-Methylcitrate + CoA <=> Propanoyl-CoA + Oxaloacetate + H2O (R00931, EC 2.3.3.5). Catalysed by 2-methylcitrate synthase: prpC (ACDW34_10755), prpC (ACDW34_13860).
* 2-Methylcitrate => 2-Methyl-trans-aconitate. 2-Methylcitrate <=> 2-Methyl-trans-aconitate + H2O (R11263, EC 4.2.1.117). Catalysed by 2-methylcitrate dehydratase (2-methyl-trans-aconitate forming): acnD (ACDW34_03960).
* 2-Methyl-trans-aconitate <=> (Z)-But-2-ene-1,2,3-tricarboxylate (R11264, EC 5.3.3.-). Catalysed by 2-methylaconitate isomerase: prpF (ACDW34_04835).
* (2S,3R)-3-Hydroxybutane-1,2,3-tricarboxylate <=> Succinate. (2S,3R)-3-Hydroxybutane-1,2,3-tricarboxylate <=> Pyruvate + Succinate (R00409, EC 4.1.3.30). Catalysed by methylisocitrate lyase: prpB (ACDW34_10760), prpB (ACDW34_13865).
* Propanoyl-CoA <=> Propionyladenylate. Propionyladenylate + CoA <=> AMP + Propanoyl-CoA (R00926, EC 6.2.1.1). Catalysed by acetyl-CoA synthetase: ACDW34_09955.
* Propionyladenylate <=> Propanoate. ATP + Propanoate <=> Diphosphate + Propionyladenylate (R01354, EC 6.2.1.1). Catalysed by acetyl-CoA synthetase: ACDW34_09955.
* Propanoyl phosphate <=> Propanoyl-CoA. Propanoyl-CoA + Orthophosphate <=> Propanoyl phosphate + CoA (R00921, EC 2.3.1.8). Catalysed by phosphate acetyltransferase: pta (ACDW34_15135).
* Acetyl-CoA => Malonyl-CoA. ATP + Acetyl-CoA + HCO3- <=> ADP + Orthophosphate + Malonyl-CoA (R00742, EC 6.4.1.2). Catalysed by acetyl-CoA carboxylase, biotin carboxylase subunit: accC (ACDW34_10160); acetyl-CoA carboxylase carboxyl transferase subunit beta: accD (ACDW34_14265); acetyl-CoA carboxylase biotin carboxyl carrier protein: accB (ACDW34_10155).
* Succinate <=> Succinyl-CoA. ATP + Succinate + CoA <=> ADP + Orthophosphate + Succinyl-CoA (R00405, EC 6.2.1.5). Catalysed by succinyl-CoA synthetase alpha subunit: sucD (ACDW34_13555); succinyl-CoA synthetase beta subunit: sucC (ACDW34_13560).

[Modules complete in this genome]
* Methylcitrate cycle (M00982)
